ADP-L-glycero-beta-D-manno-heptose biosynthesis in Mesorhizobium neociceri

Class: Nucleotide-sugar biosynthesis. Proteins placed by automatic annotation (unreviewed entries).

Sub-pathway: ADP-L-glycero-beta-D-manno-heptose from D-glycero-beta-D-manno-heptose 7-phosphate
Step 3 of 4: D-glycero-beta-D-manno-heptose 1-phosphate adenylyltransferase (EC 2.7.7.70); D-glycero-beta-D-manno-heptose-7-phosphate kinase (EC 2.7.1.167). Genes: rfaE1 (H0241_16620, A0A838B714)
  D-glycero-beta-D-manno-heptose 1-phosphate + ATP + H(+) = ADP-D-glycero-beta-D-manno-heptose + diphosphate [RHEA:27465]
  D-glycero-beta-D-manno-heptose 7-phosphate + ATP = D-glycero-beta-D-manno-heptose 1,7-bisphosphate + ADP + H(+) [RHEA:27473]
Step 4 of 4: ADP-glyceromanno-heptose 6-epimerase (EC 5.1.3.20). Genes: rfaD (H0241_16635, A0A838B658)
  ADP-D-glycero-beta-D-manno-heptose = ADP-L-glycero-beta-D-manno-heptose [RHEA:17577]
